Butanoate metabolism - Paenalkalicoccus suaedae
KEGG pathway psua00650
Organism: Paenalkalicoccus suaedae (Prokaryotes > Bacteria > Bacilli > Paenalkalicoccus)
Projected from a reference pathway through KEGG orthologs, so not all of it need apply to this organism.
Class: Metabolism > Carbohydrate metabolism

Reactions
  Acetyl-CoA <=> Acetoacetyl-CoA. 2 Acetyl-CoA <=> CoA + Acetoacetyl-CoA (R00238, EC 2.3.1.9). Catalysed by acetyl-CoA C-acetyltransferase: FLK61_40000.
  (S)-3-Hydroxy-3-methylglutaryl-CoA => Acetoacetate + Acetyl-CoA. (S)-3-Hydroxy-3-methylglutaryl-CoA <=> Acetyl-CoA + Acetoacetate (R01360, EC 4.1.3.4). Catalysed by hydroxymethylglutaryl-CoA lyase: FLK61_28720.
  Succinate semialdehyde => Succinate. Succinate semialdehyde + NAD+ + H2O <=> Succinate + NADH + H+ (R00713, EC 1.2.1.16). Catalysed by succinate-semialdehyde dehydrogenase / glutarate-semialdehyde dehydrogenase: FLK61_40875.
  Succinate semialdehyde => Succinate. Succinate semialdehyde + NADP+ + H2O <=> Succinate + NADPH + H+ (R00714, EC 1.2.1.16, 1.2.1.79). Catalysed by succinate-semialdehyde dehydrogenase / glutarate-semialdehyde dehydrogenase: FLK61_40875.
  Acetoacetate <=> Acetoacetyl-CoA. Succinyl-CoA + Acetoacetate <=> Succinate + Acetoacetyl-CoA (R00410, EC 2.8.3.5). Catalysed by 3-oxoacid CoA-transferase subunit A: FLK61_28735; 3-oxoacid CoA-transferase subunit B: FLK61_28740.
  Succinate <=> Fumarate. Quinone + Succinate <=> Hydroquinone + Fumarate (R02164, EC 1.3.5.1). Catalysed by succinate dehydrogenase flavoprotein subunit: sdhA (FLK61_35535); succinate dehydrogenase iron-sulfur subunit: sdhB (FLK61_35530); succinate dehydrogenase cytochrome b subunit: FLK61_35540.
  Pyruvate => (S)-2-Acetolactate. (S)-2-Acetolactate + CO2 <=> 2 Pyruvate (R00226, EC 2.2.1.6). Catalysed by acetolactate synthase I/II/III large subunit: FLK61_27445, ilvB (FLK61_28505); acetolactate synthase I/III small subunit: ilvN (FLK61_28500).
  Butanoyl-CoA <=> Butanoylphosphate. Butanoyl-CoA + Orthophosphate <=> CoA + Butanoylphosphate (R01174, EC 2.3.1.19). Catalysed by phosphate butyryltransferase: FLK61_30100.
  Butanoyl-CoA => Crotonoyl-CoA. Butanoyl-CoA + FAD <=> FADH2 + Crotonoyl-CoA (R01175, EC 1.3.8.1). Catalysed by butyryl-CoA dehydrogenase: FLK61_39985.
  Crotonoyl-CoA => Butanoyl-CoA. Butanoyl-CoA + NAD+ <=> Crotonoyl-CoA + NADH + H+ (R01171, EC 1.3.1.44). Catalysed by enoyl-[acyl-carrier protein] reductase / trans-2-enoyl-CoA reductase (NAD+): FLK61_40730.
  Butanoic acid <=> Butanoylphosphate. ATP + Butanoic acid <=> ADP + Butanoylphosphate (R01688, EC 2.7.2.7). Catalysed by butyrate kinase: FLK61_30110.
  (S)-3-Hydroxybutanoyl-CoA <=> Acetoacetyl-CoA. (S)-3-Hydroxybutanoyl-CoA + NAD+ <=> Acetoacetyl-CoA + NADH + H+ (R01975, EC 1.1.1.35). Catalysed by 3-hydroxyacyl-CoA dehydrogenase: FLK61_36890.
  (S)-3-Hydroxybutanoyl-CoA <=> Acetoacetyl-CoA. (S)-3-Hydroxybutanoyl-CoA + NADP+ <=> Acetoacetyl-CoA + NADPH + H+ (R01976, EC 1.1.1.157). Catalysed by 3-hydroxybutyryl-CoA dehydrogenase: FLK61_39995.

Compounds on the reference map, across all species
Pyruvate; Acetyl-CoA; L-Glutamate; 2-Oxoglutarate; Succinate; Succinyl-CoA; Fumarate; Methanol; Butanoyl-CoA; Acetoacetate; Acetone; Succinate semialdehyde; Butanoic acid; Acetoacetyl-CoA; 4-Aminobutanoate; (S)-3-Hydroxy-3-methylglutaryl-CoA; (R)-Malate; Diacetyl; (R)-Acetoin; Crotonoyl-CoA; 4-Hydroxybutanoic acid; (R)-3-Hydroxybutanoate; (S)-3-Hydroxybutanoyl-CoA; Maleic acid; Butanal; (S)-Acetoin; Propan-2-ol; Vinylacetyl-CoA; Glutaconyl-1-CoA; Butanoylphosphate; 2-Hydroxyglutarate; (R,R)-Butane-2,3-diol; (S,S)-Butane-2,3-diol; 2-Hydroxyglutaryl-CoA; (R)-3-Hydroxybutanoyl-CoA; (R)-3-((R)-3-Hydroxybutanoyloxy)butanoate; (S)-2-Acetolactate; 1-Butanol; Poly-beta-hydroxybutyrate; 3-Butynoate; 3-Butyn-1-al; 3-Butyn-1-ol; 4-Hydroxybutyryl-CoA; Methyl acetate; meso-2,3-Butanediol; Propane; Butane

Related pathways
  Glycolysis / Gluconeogenesis; Citrate cycle (TCA cycle); Alanine, aspartate and glutamate metabolism; Arginine and proline metabolism; Pyruvate metabolism; Vitamin B6 metabolism
